Organism: Hydrogenophaga aromaticivorans. Proteins placed by automatic annotation (unreviewed entries).

Sub-pathway: sn-glycerol 3-phosphate from glycerol
Step 1 of 1: glycerol kinase (EC 2.7.1.30). Genes: glpK (F3K02_19390, A0A7Y8GZD1)
  glycerol + ATP = sn-glycerol 3-phosphate + ADP + H(+) [RHEA:21644]

Pathway: glycerol degradation via glycerol kinase pathway (polyol metabolism) in Hydrogenophaga aromaticivorans.
